Tricarboxylic acid cycle in Rothia kristinae

Class: Carbohydrate metabolism. Proteins placed by automatic annotation (unreviewed entries).

Sub-pathway: succinyl-CoA from 2-oxoglutarate (dehydrogenase route)
Step 1 of 1: dihydrolipoyllysine-residue succinyltransferase (EC 2.3.1.61); oxoglutarate dehydrogenase (succinyl-transferring) (EC 1.2.4.2). Genes: kgd (AN277_0204575, A0A199NT31)
  N(6)-[(R)-dihydrolipoyl]-L-lysyl-[protein] + succinyl-CoA = N(6)-[(R)-S(8)-succinyldihydrolipoyl]-L-lysyl-[protein] + CoA [RHEA:15213]
  N(6)-[(R)-lipoyl]-L-lysyl-[protein] + 2-oxoglutarate + H(+) = N(6)-[(R)-S(8)-succinyldihydrolipoyl]-L-lysyl-[protein] + CO2 [RHEA:12188]

Sub-pathway: succinate from succinyl-CoA (ligase route)
Step 1 of 1: succinate--CoA ligase (ADP-forming) (EC 6.2.1.5); succinate--CoA ligase (GDP-forming) (EC 6.2.1.4). Genes: sucD (AN277_0200200, A0A0Q3BET3), sucC (AN277_0200195, A0A199NVK1)
  succinate + ATP + CoA = succinyl-CoA + ADP + phosphate [RHEA:17661]
  GTP + succinate + CoA = succinyl-CoA + GDP + phosphate [RHEA:22120]

Sub-pathway: fumarate from succinate (eukaryal route)
Step 1 of 1: succinate dehydrogenase (EC 1.3.5.1). Genes: AN277_0200355 (A0A0Q2XIG2)
  a quinone + succinate = fumarate + a quinol [RHEA:40523]

Sub-pathway: (S)-malate from fumarate
Step 1 of 1: fumarate hydratase (EC 4.2.1.2). Genes: aspA (AN277_0200505, A0A0Q2XIH2)
  (S)-malate = fumarate + H2O [RHEA:12460]

Sub-pathway: oxaloacetate from (S)-malate (quinone route)
Step 1 of 1: malate dehydrogenase (quinone) (EC 1.1.5.4). Genes: mqo (AN277_0208245, A0A199NRY0)
  (S)-malate + a quinone = a quinol + oxaloacetate [RHEA:46012]

Sub-pathway: isocitrate from oxaloacetate
Step 1 of 2: citrate synthase (unknown stereospecificity) (EC 2.3.3.16); citrate (Si)-synthase (EC 2.3.3.1). Genes: AN277_0207360 (A0A0Q2U7H0), gltA (AN277_0201255, A0A199NUX0)
  oxaloacetate + acetyl-CoA + H2O = citrate + CoA + H(+) [RHEA:16845]
Step 2 of 2: aconitate hydratase (EC 4.2.1.3). Genes: acnA (AN277_0204945, A0A199NU83)
  citrate = D-threo-isocitrate [RHEA:10336]
